One subsystem of EMBL GEMs Flavobacterium caeni CGMCC 1 7031, a genome-scale metabolic model of Flavobacterium caeni CGMCC 1 7031: 110 reactions and 37 genes.
The model file names no subsystems; reactions are grouped by the subsystem or pathway that their identifiers have in BiGG, VMH, KEGG or MetaCyc, so a group may be only a fragment of its pathway.

reaction | equation | compartment | EC | gene rule | PMID
3-oxoacyl-[acyl-carrier-protein] reductase (n-C4:0) | Acetoacetyl-ACP + H+ + NADPH <=> (3R)-3-Hydroxyacyl-[acyl-carrier protein] + NADP+ | cytosol | 1.1.1.100 | WP_091140096.1 or WP_091140948.1 or WP_091141594.1 | -
3-hydroxyacyl-[acyl-carrier-protein] dehydratase (n-C4:0) | (3R)-3-Hydroxyacyl-[acyl-carrier protein] => But-2-enoyl-[acyl-carrier protein] + H2O | cytosol | 4.2.1.58 | WP_091141005.1 | -
Enoyl-[acyl-carrier-protein] reductase (NADH) (n-C4:0) | But-2-enoyl-[acyl-carrier protein] + H+ + NADH => Butyryl-ACP (n-C4:0ACP) + NAD+ | cytosol | 2.3.1.- | WP_091140722.1 or WP_091145287.1 | -
3-oxoacyl-[acyl-carrier-protein] synthase (n-C6:0) | Butyryl-ACP (n-C4:0ACP) + H+ + Malonyl-[acyl-carrier protein] => 3-Oxohexanoyl-[acyl-carrier protein] + Acyl carrier protein + CO2 | cytosol | 2.3.1.86 | WP_091141908.1 or WP_091142003.1 or WP_091142038.1 or WP_091142084.1 | -
3-oxoacyl-[acyl-carrier-protein] reductase (n-C6:0) | 3-Oxohexanoyl-[acyl-carrier protein] + H+ + NADPH <=> (R)-3-Hydroxyhexanoyl-[acyl-carrier protein] + NADP+ | cytosol | 2.3.1.86 | WP_091140096.1 or WP_091140948.1 or WP_091141594.1 | -
3-hydroxyacyl-[acyl-carrier-protein] dehydratase (n-C6:0) | (R)-3-Hydroxyhexanoyl-[acyl-carrier protein] => H2O + Trans-Hex-2-enoyl-[acyl-carrier protein] | cytosol | 4.2.1.59 | WP_091141005.1 | -
Enoyl-[acyl-carrier-protein] reductase (NADH) (n-C6:0) | H+ + NADH + Trans-Hex-2-enoyl-[acyl-carrier protein] => Hexanoyl-ACP (n-C6:0ACP) + NAD+ | cytosol | 2.3.1.- | WP_091140722.1 or WP_091145287.1 | -
3-oxoacyl-[acyl-carrier-protein] synthase (n-C8:0) | H+ + Hexanoyl-ACP (n-C6:0ACP) + Malonyl-[acyl-carrier protein] => 3-Oxooctanoyl-[acyl-carrier protein] + Acyl carrier protein + CO2 | cytosol | 2.3.1.86 | WP_091141908.1 or WP_091142003.1 or WP_091142038.1 or WP_091142084.1 | -
3-oxoacyl-[acyl-carrier-protein] reductase (n-C8:0) | 3-Oxooctanoyl-[acyl-carrier protein] + H+ + NADPH <=> (R)-3-Hydroxyoctanoyl-[acyl-carrier protein] + NADP+ | cytosol | 2.3.1.86 | WP_091140096.1 or WP_091140948.1 or WP_091141594.1 | -
3-hydroxyacyl-[acyl-carrier-protein] dehydratase (n-C8:0) | (R)-3-Hydroxyoctanoyl-[acyl-carrier protein] => H2O + Trans-Oct-2-enoyl-[acyl-carrier protein] | cytosol | 4.2.1.59 | WP_091141005.1 | -
Enoyl-[acyl-carrier-protein] reductase (NADH) (n-C8:0) | H+ + NADH + Trans-Oct-2-enoyl-[acyl-carrier protein] => NAD+ + Octanoyl-ACP (n-C8:0ACP) | cytosol | 2.3.1.- | WP_091140722.1 or WP_091145287.1 | -
3-oxoacyl-[acyl-carrier-protein] synthase (n-C10:0) | H+ + Malonyl-[acyl-carrier protein] + Octanoyl-ACP (n-C8:0ACP) => 3-Oxodecanoyl-[acyl-carrier protein] + Acyl carrier protein + CO2 | cytosol | 2.3.1.86 | WP_091141908.1 or WP_091142003.1 or WP_091142038.1 or WP_091142084.1 | -
3-oxoacyl-[acyl-carrier-protein] reductase (n-C10:0) | 3-Oxodecanoyl-[acyl-carrier protein] + H+ + NADPH <=> (R)-3-Hydroxydecanoyl-[acyl-carrier protein] + NADP+ | cytosol | 2.3.1.86 | WP_091140096.1 or WP_091140948.1 or WP_091141594.1 | -
3-hydroxyacyl-[acyl-carrier-protein] dehydratase (n-C10:0) | (R)-3-Hydroxydecanoyl-[acyl-carrier protein] => H2O + Trans-Dec-2-enoyl-[acyl-carrier protein] | cytosol | 4.2.1.59 | WP_091141005.1 | -
Enoyl-[acyl-carrier-protein] reductase (NADH) (n-C10:0) | H+ + NADH + Trans-Dec-2-enoyl-[acyl-carrier protein] => Decanoyl-ACP (n-C10:0ACP) + NAD+ | cytosol | 2.3.1.- | WP_091140722.1 or WP_091145287.1 | -
3-oxoacyl-[acyl-carrier-protein] synthase (n-C12:0) | Decanoyl-ACP (n-C10:0ACP) + H+ + Malonyl-[acyl-carrier protein] => 3-Oxododecanoyl-[acyl-carrier protein] + Acyl carrier protein + CO2 | cytosol | 2.3.1.86 | WP_091141908.1 or WP_091142003.1 or WP_091142038.1 or WP_091142084.1 | -
3-oxoacyl-[acyl-carrier-protein] reductase (n-C12:0) | 3-Oxododecanoyl-[acyl-carrier protein] + H+ + NADPH <=> (R)-3-Hydroxydodecanoyl-[acyl-carrier protein] + NADP+ | cytosol | 2.3.1.86 | WP_091140096.1 or WP_091140948.1 or WP_091141594.1 | -
3-hydroxyacyl-[acyl-carrier-protein] dehydratase (n-C12:0) | (R)-3-Hydroxydodecanoyl-[acyl-carrier protein] => H2O + Trans-Dodec-2-enoyl-[acyl-carrier protein] | cytosol | 4.2.1.59 | WP_091141005.1 | -
Enoyl-[acyl-carrier-protein] reductase (NADH) (n-C12:0) | H+ + NADH + Trans-Dodec-2-enoyl-[acyl-carrier protein] => Dodecanoyl-ACP (n-C12:0ACP) + NAD+ | cytosol | 2.3.1.- | WP_091140722.1 or WP_091145287.1 | -
3-oxoacyl-[acyl-carrier-protein] synthase (n-C14:0) | Dodecanoyl-ACP (n-C12:0ACP) + H+ + Malonyl-[acyl-carrier protein] => 3-Oxotetradecanoyl-[acyl-carrier protein] + Acyl carrier protein + CO2 | cytosol | 2.3.1.86 | WP_091141908.1 or WP_091142003.1 or WP_091142038.1 or WP_091142084.1 | -
3-oxoacyl-[acyl-carrier-protein] reductase (n-C14:0) | 3-Oxotetradecanoyl-[acyl-carrier protein] + H+ + NADPH <=> (R)-3-Hydroxytetradecanoyl-[acyl-carrier protein] + NADP+ | cytosol | 2.3.1.86 | WP_091140096.1 or WP_091140948.1 or WP_091141594.1 | -
3-hydroxyacyl-[acyl-carrier-protein] dehydratase (n-C14:0) | (R)-3-Hydroxytetradecanoyl-[acyl-carrier protein] => H2O + Trans-Tetradec-2-enoyl-[acyl-carrier protein] | cytosol | 4.2.1.59 | WP_091141005.1 | -
Enoyl-[acyl-carrier-protein] reductase (NADH) (n-C14:0) | H+ + NADH + Trans-Tetradec-2-enoyl-[acyl-carrier protein] => Myristoyl-ACP (n-C14:0ACP) + NAD+ | cytosol | 2.3.1.- | WP_091140722.1 or WP_091145287.1 | -
3-oxoacyl-[acyl-carrier-protein] synthase (n-C16:0) | H+ + Malonyl-[acyl-carrier protein] + Myristoyl-ACP (n-C14:0ACP) => 3-Oxohexadecanoyl-[acyl-carrier protein] + Acyl carrier protein + CO2 | cytosol | 2.3.1.86 | WP_091141908.1 or WP_091142003.1 or WP_091142038.1 or WP_091142084.1 | -
3-oxoacyl-[acyl-carrier-protein] reductase (n-C16:0) | 3-Oxohexadecanoyl-[acyl-carrier protein] + H+ + NADPH <=> R-3-hydroxypalmitoyl-[acyl-carrier protein] + NADP+ | cytosol | 2.3.1.86 | WP_091140096.1 or WP_091140948.1 or WP_091141594.1 | -
3-hydroxyacyl-[acyl-carrier-protein] dehydratase (n-C16:0) | R-3-hydroxypalmitoyl-[acyl-carrier protein] => H2O + Trans-Hexadec-2-enoyl-[acyl-carrier protein] | cytosol | 4.2.1.59 | WP_091141005.1 | -
Enoyl-[acyl-carrier-protein] reductase (NADH) (n-C16:0) | H+ + NADH + Trans-Hexadec-2-enoyl-[acyl-carrier protein] => NAD+ + Palmitoyl-ACP (n-C16:0ACP) | cytosol | 1.3.1.9 | WP_091140722.1 or WP_091145287.1 | -
3-oxoacyl-[acyl-carrier-protein] synthase (n-C18:0) | H+ + Malonyl-[acyl-carrier protein] + Palmitoyl-ACP (n-C16:0ACP) => 3-Oxooctadecanoyl-[acyl-carrier protein] + Acyl carrier protein + CO2 | cytosol | 2.3.1.41 | WP_091141908.1 or WP_091142003.1 or WP_091142038.1 or WP_091142084.1 | -
3-oxoacyl-[acyl-carrier-protein] reductase (n-C18:0) | 3-Oxooctadecanoyl-[acyl-carrier protein] + H+ + NADPH <=> (R)-3-Hydroxyoctadecanoyl-[acyl-carrier protein] + NADP+ | cytosol | 1.1.1.100 | WP_091140096.1 or WP_091140948.1 or WP_091141594.1 | -
3-hydroxyacyl-[acyl-carrier-protein] dehydratase (n-C18:0) | (R)-3-Hydroxyoctadecanoyl-[acyl-carrier protein] => H2O + Trans-octadec-2-enoyl-[acyl-carrier protein] | cytosol | 4.2.1.61 | WP_091141005.1 | -
Enoyl-[acyl-carrier-protein] reductase (NADH) (n-C18:0) | H+ + NADH + Trans-octadec-2-enoyl-[acyl-carrier protein] => NAD+ + Octadecanoyl-ACP (n-C18:0ACP) | cytosol | 1.3.1.9 | WP_091140722.1 or WP_091145287.1 | -
Enoyl-[acyl-carrier-protein] reductase (NADPH) (n-C18:0) | H+ + NADPH + Trans-octadec-2-enoyl-[acyl-carrier protein] => NADP+ + Octadecanoyl-ACP (n-C18:0ACP) | cytosol | 1.3.1.10 | WP_091140722.1 | -
Acyl-[acyl-carrier-protein] synthetase (n-C14:0) | Acyl carrier protein + ATP + Tetradecanoate (n-C14:0) => AMP + Myristoyl-ACP (n-C14:0ACP) + Diphosphate | cytosol | 6.2.1.20 | - | -
Fatty-acyl-ACP hydrolase | H2O + Myristoyl-ACP (n-C14:0ACP) => Acyl carrier protein + H+ + Tetradecanoate (n-C14:0) | cytosol | 3.1.2.14 | WP_091140683.1 | -
Acyl-[acyl-carrier-protein] synthetase  (n-C16:1) | Acyl carrier protein + ATP + Hexadecenoate (n-C16:1) => AMP + Cis-hexadec-9-enoyl-[acyl-carrier protein] (n-C16:1) + Diphosphate | cytosol | - | - | -
3-oxoacyl-[acyl-carrier-protein] synthase (n-C18:1) | H+ + Cis-hexadec-9-enoyl-[acyl-carrier protein] (n-C16:1) + Malonyl-[acyl-carrier protein] => 3-oxo-cis-vacc-11-enoyl-[acyl-carrier protein] + Acyl carrier protein + CO2 | cytosol | 2.3.1.179 | WP_091141908.1 or WP_091142003.1 or WP_091142038.1 or WP_091142084.1 | -
3-oxoacyl-[acyl-carrier-protein] reductase (n-C18:1) | 3-oxo-cis-vacc-11-enoyl-[acyl-carrier protein] + H+ + NADPH => (R)-3-hydroxy-cis-vacc-11-enoyl-[acyl-carrier protein] + NADP+ | cytosol | 1.1.1.100 | WP_091140096.1 or WP_091140948.1 or WP_091141594.1 | -
3-hydroxyacyl-[acyl-carrier-protein] dehydratase (n-C18:1) | (R)-3-hydroxy-cis-vacc-11-enoyl-[acyl-carrier protein] => H2O + Trans-3-cis-11-vacceoyl-[acyl-carrier protein] | cytosol | 4.2.1.61 | WP_091141005.1 | -
Enoyl-[acyl-carrier-protein] reductase (NADH) (n-C18:1) | H+ + NADH + Trans-3-cis-11-vacceoyl-[acyl-carrier protein] => NAD+ + Cis-octadec-11-enoyl-[acyl-carrier protein] (n-C18:1) | cytosol | 1.3.1.9 | WP_091140722.1 or WP_091145287.1 | -
Enoyl-[acyl-carrier-protein] reductase (NADPH) (n-C18:1) | H+ + NADPH + Trans-3-cis-11-vacceoyl-[acyl-carrier protein] => NADP+ + Cis-octadec-11-enoyl-[acyl-carrier protein] (n-C18:1) | cytosol | 1.3.1.10 | WP_091140722.1 | -
Acyl-[acyl-carrier-protein] synthetase  (n-C10:0) | Acyl carrier protein + ATP + Decanoate (n-C10:0) => AMP + Decanoyl-ACP (n-C10:0ACP) + Diphosphate | cytosol | 6.2.1.20 | - | -
Fatty-acyl-ACP hydrolase | Decanoyl-ACP (n-C10:0ACP) + H2O => Acyl carrier protein + Decanoate (n-C10:0) + H+ | cytosol | 3.1.2.21 | WP_091140683.1 | -
Acyl-[acyl-carrier-protein] synthetase  (n-C8:0) | Acyl carrier protein + ATP + Octanoate (n-C8:0) => AMP + Octanoyl-ACP (n-C8:0ACP) + Diphosphate | cytosol | 6.2.1. | - | -
Fatty-acyl-ACP hydrolase | H2O + Octanoyl-ACP (n-C8:0ACP) => Acyl carrier protein + H+ + Octanoate (n-C8:0) | cytosol | 3.1.2.21 | WP_091140683.1 | -
Fatty-acyl-ACP hydrolase | H2O + Cis-hexadec-9-enoyl-[acyl-carrier protein] (n-C16:1) => Acyl carrier protein + H+ + Hexadecenoate (n-C16:1) | cytosol | 3.1.2.14 | WP_091140683.1 | -
Fatty-acyl-ACP hydrolase | H2O + Palmitoyl-ACP (n-C16:0ACP) => Acyl carrier protein + H+ + Hexadecanoate (n-C16:0) | cytosol | 3.1.2.14 | WP_091140683.1 | -
Enoyl-[acyl-carrier-protein] reductase (NADPH) (n-C16:0) | H+ + NADPH + Trans-Hexadec-2-enoyl-[acyl-carrier protein] => NADP+ + Palmitoyl-ACP (n-C16:0ACP) | cytosol | 1.3.1.10 | WP_091140722.1 | -
Enoyl-[acyl-carrier-protein] reductase (NADPH) (n-C14:0) | H+ + NADPH + Trans-Tetradec-2-enoyl-[acyl-carrier protein] => Myristoyl-ACP (n-C14:0ACP) + NADP+ | cytosol | 2.3.1.86 | WP_091140722.1 | -
Enoyl-[acyl-carrier-protein] reductase (NADPH) (n-C12:0) | H+ + NADPH + Trans-Dodec-2-enoyl-[acyl-carrier protein] => Dodecanoyl-ACP (n-C12:0ACP) + NADP+ | cytosol | 2.3.1.86 | WP_091140722.1 | -
Enoyl-[acyl-carrier-protein] reductase (NADPH) (n-C10:0) | H+ + NADPH + Trans-Dec-2-enoyl-[acyl-carrier protein] => Decanoyl-ACP (n-C10:0ACP) + NADP+ | cytosol | 2.3.1.86 | WP_091140722.1 | -
Trans-2-decenoyl-ACP isomerase | Trans-Dec-2-enoyl-[acyl-carrier protein] <=> Cis-dec-3-enoyl-[acyl-carrier protein] (n-C10:1) | cytosol | - | WP_091141005.1 | -
3-oxoacyl-[acyl-carrier-protein] synthase (n-C12:1) | Cis-dec-3-enoyl-[acyl-carrier protein] (n-C10:1) + H+ + Malonyl-[acyl-carrier protein] => 3-oxo-cis-dodec-5-enoyl-[acyl-carrier protein] + Acyl carrier protein + CO2 | cytosol | 2.3.1.41 | WP_091141908.1 or WP_091142003.1 or WP_091142038.1 or WP_091142084.1 | -
3-oxoacyl-[acyl-carrier-protein] reductase (n-C12:1) | 3-oxo-cis-dodec-5-enoyl-[acyl-carrier protein] + H+ + NADPH => (R)-3-hydroxy-cis-dodec-5-enoyl-[acyl-carrier protein] + NADP+ | cytosol | 1.1.1.100 | WP_091140096.1 or WP_091140948.1 or WP_091141594.1 | -
3-hydroxyacyl-[acyl-carrier-protein] dehydratase (n-C12:1) | (R)-3-hydroxy-cis-dodec-5-enoyl-[acyl-carrier protein] => H2O + Trans-3-cis-5-dodecenoyl-[acyl-carrier protein] | cytosol | 4.2.1.61 | WP_091141005.1 | -
Enoyl-[acyl-carrier-protein] reductase (NADH) (n-C12:1) | H+ + NADH + Trans-3-cis-5-dodecenoyl-[acyl-carrier protein] => Cis-dodec-5-enoyl-[acyl-carrier protein] (n-C12:1) + NAD+ | cytosol | 1.3.1.9 | WP_091140722.1 or WP_091145287.1 | -
3-oxoacyl-[acyl-carrier-protein] synthase (n-C14:1) | Cis-dodec-5-enoyl-[acyl-carrier protein] (n-C12:1) + H+ + Malonyl-[acyl-carrier protein] => 3-oxo-cis-myristol-7-eoyl-[acyl-carrier protein] + Acyl carrier protein + CO2 | cytosol | 2.3.1.41 | WP_091141908.1 or WP_091142003.1 or WP_091142038.1 or WP_091142084.1 | -
3-oxoacyl-[acyl-carrier-protein] reductase (n-C14:1) | 3-oxo-cis-myristol-7-eoyl-[acyl-carrier protein] + H+ + NADPH => (R)-3-hydroxy-cis-myristol-7-eoyl-[acyl-carrier protein] + NADP+ | cytosol | 1.1.1.100 | WP_091140096.1 or WP_091140948.1 or WP_091141594.1 | -
3-hydroxyacyl-[acyl-carrier-protein] dehydratase (n-C14:1) | (R)-3-hydroxy-cis-myristol-7-eoyl-[acyl-carrier protein] => H2O + Trans-3-cis-7-myristoleoyl-[acyl-carrier protein] | cytosol | 4.2.1.61 | WP_091141005.1 | -
Enoyl-[acyl-carrier-protein] reductase (NADH) (n-C14:1) | H+ + NADH + Trans-3-cis-7-myristoleoyl-[acyl-carrier protein] => NAD+ + Cis-tetradec-7-enoyl-[acyl-carrier protein] (n-C14:1) | cytosol | 1.3.1.9 | WP_091140722.1 or WP_091145287.1 | -
3-oxoacyl-[acyl-carrier-protein] synthase (n-C16:1) | H+ + Malonyl-[acyl-carrier protein] + Cis-tetradec-7-enoyl-[acyl-carrier protein] (n-C14:1) => 3-oxo-cis-palm-9-eoyl-[acyl-carrier protein] + Acyl carrier protein + CO2 | cytosol | 2.3.1.41 | WP_091141908.1 or WP_091142003.1 or WP_091142038.1 or WP_091142084.1 | -
3-oxoacyl-[acyl-carrier-protein] reductase (n-C16:1) | 3-oxo-cis-palm-9-eoyl-[acyl-carrier protein] + H+ + NADPH => (R)-3-hydroxy-cis-palm-9-eoyl-[acyl-carrier protein] + NADP+ | cytosol | 1.1.1.100 | WP_091140096.1 or WP_091140948.1 or WP_091141594.1 | -
3-hydroxyacyl-[acyl-carrier-protein] dehydratase (n-C16:1) | (R)-3-hydroxy-cis-palm-9-eoyl-[acyl-carrier protein] => H2O + Trans-3-cis-9-palmitoleoyl-[acyl-carrier protein] | cytosol | 4.2.1.61 | WP_091141005.1 | -
Enoyl-[acyl-carrier-protein] reductase (NADH) (n-C16:1) | H+ + NADH + Trans-3-cis-9-palmitoleoyl-[acyl-carrier protein] => Cis-hexadec-9-enoyl-[acyl-carrier protein] (n-C16:1) + NAD+ | cytosol | 1.3.1.9 | WP_091140722.1 or WP_091145287.1 | -
Enoyl-[acyl-carrier-protein] reductase (NADPH) (n-C16:1) | H+ + NADPH + Trans-3-cis-9-palmitoleoyl-[acyl-carrier protein] => Cis-hexadec-9-enoyl-[acyl-carrier protein] (n-C16:1) + NADP+ | cytosol | 1.3.1.10 | WP_091140722.1 | -
Fatty-acyl-ACP hydrolase | H2O + Cis-tetradec-7-enoyl-[acyl-carrier protein] (n-C14:1) => Acyl carrier protein + H+ + Tetradecenoate (n-C14:1) | cytosol | 3.1.2.14 | WP_091140683.1 | -
Enoyl-[acyl-carrier-protein] reductase (NADPH) (n-C14:1) | H+ + NADPH + Trans-3-cis-7-myristoleoyl-[acyl-carrier protein] => NADP+ + Cis-tetradec-7-enoyl-[acyl-carrier protein] (n-C14:1) | cytosol | 1.3.1.10 | WP_091140722.1 | -
Enoyl-[acyl-carrier-protein] reductase (NADPH) (n-C12:1) | H+ + NADPH + Trans-3-cis-5-dodecenoyl-[acyl-carrier protein] => Cis-dodec-5-enoyl-[acyl-carrier protein] (n-C12:1) + NADP+ | cytosol | 1.3.1.10 | WP_091140722.1 | -
Enoyl-[acyl-carrier-protein] reductase (NADPH) (n-C8:0) | H+ + NADPH + Trans-Oct-2-enoyl-[acyl-carrier protein] => NADP+ + Octanoyl-ACP (n-C8:0ACP) | cytosol | 2.3.1.86 | WP_091140722.1 | -
Enoyl-[acyl-carrier-protein] reductase (NADPH) (n-C6:0) | H+ + NADPH + Trans-Hex-2-enoyl-[acyl-carrier protein] => Hexanoyl-ACP (n-C6:0ACP) + NADP+ | cytosol | 2.3.1.86 | WP_091140722.1 | -
Enoyl-[acyl-carrier-protein] reductase (NADPH) (n-C4:0) | But-2-enoyl-[acyl-carrier protein] + H+ + NADPH => Butyryl-ACP (n-C4:0ACP) + NADP+ | cytosol | 2.3.1.86 | WP_091140722.1 | -
D-alanine-D-alanine ligase (reversible) | 2 D-Alanine + ATP <=> ADP + D-Alanyl-D-alanine + H+ + Phosphate | cytosol | 6.3.2.4 | WP_091140835.1 | -
UDP-N-acetylmuramoyl-L-alanyl-D-glutamyl-meso-2,6-diaminopimeloyl-D-alanyl-D-alanine synthetase | D-Alanyl-D-alanine + ATP + UDP-N-acetylmuramoyl-L-alanyl-D-gamma-glutamyl-meso-2,6-diaminopimelate => ADP + H+ + Phosphate + UDP-N-acetylmuramoyl-L-alanyl-D-glutamyl-meso-2,6-diaminopimeloyl-D-alanyl-D-alanine | cytosol | 6.3.2.10 | WP_091145991.1 | -
Phospho-N-acetylmuramoyl-pentapeptide-transferase (meso-2,6-diaminopimelate) | Undecaprenyl phosphate + UDP-N-acetylmuramoyl-L-alanyl-D-glutamyl-meso-2,6-diaminopimeloyl-D-alanyl-D-alanine => Undecaprenyl-diphospho-N-acetylmuramoyl-L-alanyl-D-glutamyl-meso-2,6-diaminopimeloyl-D-alanyl-D-alanine + UMP | cytosol | 2.7.8.13 | WP_091143089.1 | -
UDP-N-acetylglucosamine-N-acetylmuramyl-(pentapeptide)pyrophosphoryl-undecaprenol N-acetylglucosamine transferase | UDP-N-acetyl-D-glucosamine + Undecaprenyl-diphospho-N-acetylmuramoyl-L-alanyl-D-glutamyl-meso-2,6-diaminopimeloyl-D-alanyl-D-alanine => H+ + Undecaprenyl-diphospho-N-acetylmuramoyl-(N-acetylglucosamine)-L-ala-D-glu-meso-2,6-diaminopimeloyl-D-ala-D-ala + UDP | cytosol | 2.4.1.227 | WP_091143077.1 | -
Fatty-acid-CoA thioesterase (tetradecanoate) | H2O + Tetradecanoyl-CoA (n-C14:0CoA) => CoA + H+ + Tetradecanoate (n-C14:0) | cytosol | 3.1.2.2 | WP_091141062.1 | -
Fatty-acid-CoA thioesterase (hexadecanoate) | H2O + Palmitoyl-CoA (n-C16:0CoA) => CoA + H+ + Hexadecanoate (n-C16:0) | cytosol | 3.1.2.22 | WP_091141062.1 | -
Fatty-acid-CoA thioesterase (hexadecenoate) | H2O + Hexadecenoyl-CoA (n-C16:1CoA) => CoA + H+ + Hexadecenoate (n-C16:1) | cytosol | - | WP_091141062.1 | -
Fatty-acid-CoA ligase (dodecanoate transport via vectoral Co-A coupling) | ATP [cytosol] + CoA [cytosol] + Dodecanoate (n-C12:0) [periplasm] + H+ [periplasm] => AMP [cytosol] + Dodecanoyl-CoA (n-C12:0CoA) [cytosol] + H+ [cytosol] + Diphosphate [cytosol] | several | - | - | -
Fatty-acid-CoA ligase (tetradecenoate transport via vectoral Co-A coupling) | ATP [cytosol] + CoA [cytosol] + H+ [periplasm] + Tetradecenoate (n-C14:1) [periplasm] => AMP [cytosol] + H+ [cytosol] + Diphosphate [cytosol] + Tetradecenoyl-CoA (n-C14:1CoA) [cytosol] | several | - | - | -
Fatty-acid-CoA ligase (octadecanoate transport via vectoral Co-A coupling) | ATP [cytosol] + CoA [cytosol] + H+ [periplasm] + Octadecanoate (n-C18:0) [periplasm] => AMP [cytosol] + H+ [cytosol] + Diphosphate [cytosol] + Stearoyl-CoA (n-C18:0CoA) [cytosol] | several | - | - | -
Fatty-acid-CoA ligase (octadecenoate transport via vectoral Co-A coupling) | ATP [cytosol] + CoA [cytosol] + H+ [periplasm] + Octadecenoate (n-C18:1) [periplasm] => AMP [cytosol] + H+ [cytosol] + Octadecenoyl-CoA (n-C18:1CoA) [cytosol] + Diphosphate [cytosol] | several | - | - | -
Glucosamine-1-phosphate N-acetyltransferase | Acetyl-CoA + D-Glucosamine 1-phosphate => N-Acetyl-D-glucosamine 1-phosphate + CoA + H+ | cytosol | 2.3.1.157 | WP_091142527.1 | -
UDP-N-acetylglucosamine diphosphorylase | N-Acetyl-D-glucosamine 1-phosphate + H+ + UTP => Diphosphate + UDP-N-acetyl-D-glucosamine | cytosol | 2.7.7.23 | WP_091142527.1 | -
UDP-N-acetylglucosamine 1-carboxyvinyltransferase | Phosphoenolpyruvate + UDP-N-acetyl-D-glucosamine => Phosphate + UDP-N-acetyl-3-O-(1-carboxyvinyl)-D-glucosamine | cytosol | 2.5.1.7 | WP_091142432.1 | -
UDP-N-acetylenolpyruvoylglucosamine reductase | H+ + NADPH + UDP-N-acetyl-3-O-(1-carboxyvinyl)-D-glucosamine => NADP+ + UDP-N-acetylmuramate | cytosol | 1.3.1.98 | WP_091141588.1 | -
UDP-N-acetylmuramoyl-L-alanine synthetase | L-Alanine + ATP + UDP-N-acetylmuramate => ADP + H+ + Phosphate + UDP-N-acetylmuramoyl-L-alanine | cytosol | 6.3.2.8 | WP_091141395.1 or WP_091143073.1 | -
UDP-N-acetylmuramoyl-L-alanyl-D-glutamate synthetase | ATP + D-Glutamate + UDP-N-acetylmuramoyl-L-alanine => ADP + H+ + Phosphate + UDP-N-acetylmuramoyl-L-alanyl-D-glutamate | cytosol | 6.3.2.9 | WP_091143086.1 | -
UDP-N-acetylmuramoyl-L-alanyl-D-glutamyl-meso-2,6-diaminopimelate synthetase | Meso-2,6-Diaminoheptanedioate + ATP + UDP-N-acetylmuramoyl-L-alanyl-D-glutamate => ADP + H+ + Phosphate + UDP-N-acetylmuramoyl-L-alanyl-D-gamma-glutamyl-meso-2,6-diaminopimelate | cytosol | 6.3.2.13 | WP_091143093.1 | -
Alpha-D-glucose cytidylyltransferase | CTP + D-Glucose 1-phosphate + H+ <=> Diphosphate + CDP-glucose | cytosol | 2.7.7.33 | - | -
CDP glucose 4 6 dehydratase | CDP-glucose => H2O + CDP-4-dehydro-6-deoxy-D-glucose | cytosol | 4.2.1.45 | - | -
CDP 4 dehydro 6 deoxyglucose reductase | H+ + NADH + CDP-4-dehydro-6-deoxy-D-glucose => H2O + NAD+ + CDP-4-dehydro-3-6-dideoxy-D-glucose | cytosol | - | - | -
CDP abequose synthase | H+ + NADH + CDP-4-dehydro-3-6-dideoxy-D-glucose => NAD+ + CDP-abequose | cytosol | - | - | -
Abequosyl transferase | CDP-abequose + Undecaprenyl diphosphate galactose-rhamnose-mannose => CDP + H+ + Undecaprenyl diphosphate galactose-rhamnose-mannose-abequose | cytosol | - | - | -
O-antigen Acetyl-Transferase | Acetyl-CoA + Undecaprenyl diphosphate galactose-rhamnose-mannose-abequose => CoA + Undecaprenyl diphosphate galactose-rhamnose-mannose-abequose-acetyl | cytosol | - | - | -
Glucose-1-phosphate thymidylyltransferase | DTTP + D-Glucose 1-phosphate + H+ => DTDPglucose + Diphosphate | cytosol | 2.7.7.24 | WP_091144767.1 | -
DTDPglucose 4,6-dehydratase | DTDPglucose => DTDP-4-dehydro-6-deoxy-D-glucose + H2O | cytosol | 4.2.1.46 | WP_091141473.1 or WP_091141476.1 or WP_091141499.1 or WP_091141507.1 | -
DTDP-4-dehydrorhamnose 3,5-epimerase | DTDP-4-dehydro-6-deoxy-D-glucose => DTDP-4-dehydro-6-deoxy-L-mannose | cytosol | 5.1.3.13 | WP_091144765.1 | -
DTDP-4-dehydrorhamnose reductase | DTDP-4-dehydro-6-deoxy-L-mannose + H+ + NADPH => DTDP-L-rhamnose + NADP+ | cytosol | 1.1.1.133 | WP_091144762.1 | -
Rhamnosyl transferase | DTDP-L-rhamnose + Undecaprenyl diphosphate galactose => DTDP + H+ + Undecaprenyl diphosphate galactose-rhamnose | cytosol | - | - | -
Mannosyl transferase | GDP-D-mannose + Undecaprenyl diphosphate galactose-rhamnose => GDP + H+ + Undecaprenyl diphosphate galactose-rhamnose-mannose | cytosol | - | - | -
UTP-glucose-1-phosphate uridylyltransferase (irreversible) | D-Glucose 1-phosphate + H+ + UTP => Diphosphate + UDPglucose | cytosol | 2.7.7.9 | WP_091146825.1 | -
UDPglucose 6-dehydrogenase | H2O + 2 NAD+ + UDPglucose => 3 H+ + 2 NADH + UDP-D-glucuronate | cytosol | 1.1.1.22 | WP_091141603.1 | -
Glutamine-fructose-6-phosphate transaminase | D-Fructose 6-phosphate + L-Glutamine => D-Glucosamine 6-phosphate + L-Glutamate | cytosol | 2.6.1.16 | WP_091141191.1 | -
Phosphoglucosamine mutase | D-Glucosamine 1-phosphate <=> D-Glucosamine 6-phosphate | cytosol | 5.4.2.10 | - | -
Glutamate racemase | D-Glutamate <=> L-Glutamate | cytosol | 5.1.1.3 | WP_091143380.1 | -
Undecaprenyl-diphosphatase | H2O + Undecaprenyl diphosphate => H+ + Phosphate + Undecaprenyl phosphate | cytosol | - | WP_091141618.1 | -
Undecaprenol-phosphate galactosephosphotransferase | 2 H+ + Undecaprenyl phosphate + UDPgalactose => UMP + Undecaprenyl diphosphate galactose | cytosol | - | - | -
Undecaprenyl-diphosphatase (periplasm) | H2O + Undecaprenyl diphosphate => H+ + Phosphate + Undecaprenyl phosphate | extracellular space | - | WP_091141618.1 | -
GDP-mannose phyrophosphatase | GDP-D-mannose + H2O => GMP + 2 H+ + D-Mannose 1-phosphate | cytosol | 3.6.1.21 | WP_091146404.1 | -
Mannose-1-phosphate guanylyltransferase (GDP) | GDP + H+ + D-Mannose 1-phosphate => GDP-D-mannose + Phosphate | cytosol | 2.7.7.22 | WP_091141367.1 | -

Genes: WP_091141005.1, WP_091140096.1, WP_091140948.1, WP_091141594.1, WP_091141908.1, WP_091142003.1, WP_091142038.1, WP_091142084.1, WP_091140835.1, WP_091140722.1, WP_091145287.1, WP_091140683.1, WP_091141062.1, WP_091142527.1, WP_091144767.1, WP_091146825.1, WP_091146404.1, WP_091141191.1, WP_091143380.1, WP_091141367.1, WP_091143089.1, WP_091144765.1, WP_091144762.1, WP_091141473.1, WP_091141476.1, WP_091141499.1, WP_091141507.1, WP_091143093.1, WP_091142432.1, WP_091143077.1, WP_091143086.1, WP_091141395.1, WP_091143073.1, WP_091141588.1, WP_091141618.1, WP_091141603.1, WP_091145991.1

Subsystem: Cell Envelope Biosynthesis